Aromatic amino acid biosynthesis in Conchiformibius steedae DSM 2580

Genome GCF_014054725.1 (Betaproteobacteria); 17 of 23 orthologous groups present.

- AroGA, 3-deoxy-D-arabino-heptulosonate 7-phosphate (DAHP) synthase (COG2876; EC 2.5.1.54): H3L98_RS07760 (WP_027021508.1, 286 aa)
- AroG1, 3-deoxy-D-arabino-heptulosonate 7-phosphate (DAHP) synthase (COG0722; EC 2.5.1.54): H3L98_RS02460 (WP_027022326.1, 349 aa)
- AroB, 3-dehydroquinate synthetase (COG0337; EC 4.2.3.4): H3L98_RS05545 (WP_027021123.1, 357 aa)
- AroQ, 3-dehydroquinate dehydratase (COG0757; EC 4.2.1.10): H3L98_RS06095 (WP_027021214.1, 145 aa)
- AroK, Shikimate kinase (COG0703; EC 2.7.1.71): H3L98_RS05540 (WP_246327849.1, 181 aa)
- AroA, 5-enolpyruvylshikimate-3-phosphate synthase (COG0128; EC 2.5.1.19): H3L98_RS07000 (WP_027021376.1, 431 aa)
- AroC, Chorismate synthase (COG0082; EC 4.2.3.5): H3L98_RS01020 (WP_027022035.1, 365 aa)
- PheA, Chorismate mutase (COG1605; EC 5.4.99.5): H3L98_RS06800 (WP_027021339.1, 357 aa)
- PheA2, Prephenate dehydratase (COG0077; EC 4.2.1.51): H3L98_RS06800 (WP_027021339.1, 357 aa)
- TyrA, Prephenate dehydrogenase (COG0287; EC 1.3.1.12): H3L98_RS09375 (WP_027021795.1, 293 aa)
- TrpE, Anthranilate/para-aminobenzoate synthases component I (COG0147): H3L98_RS04010 (WP_027022544.1, 583 aa), H3L98_RS07225 (WP_027021413.1, 491 aa)
- PabA, Anthranilate/para-aminobenzoate synthase component II (glutamine amidotransferase) (COG0512): H3L98_RS03325 (WP_027022767.1, 194 aa)
- TrpD, Anthranilate phosphoribosyltransferase glycosyltransferase domain (COG0547; EC 2.4.2.18): H3L98_RS08420 (WP_027021628.1, 347 aa)
- TrpF, Phosphoribosylanthranilate isomerase (COG0135; EC 5.3.1.24): H3L98_RS06455 (WP_027021277.1, 208 aa)
- TrpC, Indole-3-glycerol phosphate synthase (COG0134; EC 4.1.1.48): H3L98_RS09705 (WP_027021853.1, 262 aa)
- TrpA, Tryptophan synthase alpha chain (COG0159; EC 4.2.1.20): H3L98_RS10580 (WP_027022642.1, 260 aa)
- TrpB, Tryptophan synthase beta chain (COG0133; EC 4.2.1.20): H3L98_RS06930 (WP_027021364.1, 399 aa)
Not found in this genome: AroG2 (COG3200), AroD (COG0710), AroE (COG0169), AroK2 (COG1685), AroH (COG4401), TrpB2 (COG1350)
